Phytohormone action > gibberellin > biosynthesis > ent-copalyl diphosphate synthase
Digitaria exilis, MapMan bin assignment (PLAZA 5.0)

Identifier: 11.6.1.1
Parent bin: Phytohormone action > gibberellin > biosynthesis

Genes assigned to this bin (1):
- Dexi5A01G0018150
